Lactobacillus silagincola strain IWT5 (Tjmoutinho/Lactobacillus): Glycerolipid metabolism
Organism: Secundilactobacillus silagincola
4 reactions and 12 genes.
The model file names no subsystems; reactions are grouped by the subsystem or pathway that their identifiers have in BiGG, VMH, KEGG or MetaCyc, so a group may be only a fragment of its pathway.

1. glycerol:NAD+ 2-oxidoreductase, EC 1.1.1.6
   NAD + Glycerol <-> NADH + H+ + Glycerone  (cytosol)
   Genes: (1714681_._3_._peg_._1138 or 1714681_._3_._peg_._1976 or 1714681_._3_._peg_._2121) or (1714681_._3_._peg_._1138 or 1714681_._3_._peg_._1976 or 1714681_._3_._peg_._2121)

2. ATP:glycerol 3-phosphotransferase, EC 2.7.1.30
   ATP + Glycerol <-> ADP + H+ + Glycerol-3-phosphate  (cytosol)
   Genes: 1714681_._3_._peg_._1003

3. Glycerol:NAD+ oxidoreductase, EC 1.1.1.-, 1.1.1.1, 1.1.1.21
   NAD + Glycerol <-> NADH + H+ + D-Glyceraldehyde  (cytosol)
   Genes: 1714681_._3_._peg_._1043 or 1714681_._3_._peg_._1073 or 1714681_._3_._peg_._1374 or 1714681_._3_._peg_._1527 or 1714681_._3_._peg_._2138 or 1714681_._3_._peg_._723 or 1714681_._3_._peg_._895

4. propane-1,3-diol:NAD+ 1-oxidoreductase, EC 1.1.1.202
   NAD + 1,3-Propanediol <-> NADH + H+ + 3-Hydroxypropanal  (cytosol)
   Genes: 1714681_._3_._peg_._1381 or 1714681_._3_._peg_._1381

Genes: 1714681_._3_._peg_._1138, 1714681_._3_._peg_._1976, 1714681_._3_._peg_._2121, 1714681_._3_._peg_._1003, 1714681_._3_._peg_._1043, 1714681_._3_._peg_._1073, 1714681_._3_._peg_._1374, 1714681_._3_._peg_._1527, 1714681_._3_._peg_._2138, 1714681_._3_._peg_._723, 1714681_._3_._peg_._895, 1714681_._3_._peg_._1381